A KEGG organism pathway
Organism: Stenotrophomonas aracearum (Prokaryotes > Bacteria > other Gammaproteobacteria > Stenotrophomonas)
Projected from a reference pathway through KEGG orthologs, so not all of it need apply to this organism.
Only part of this genome's gene assignments is listed here.

[Reactions]
- Selenohomocysteine => L-Selenomethionine. Selenohomocysteine + 5-Methyltetrahydropteroyltri-L-glutamate <=> L-Selenomethionine + Tetrahydropteroyltri-L-glutamate (R09365, EC 2.1.1.14). Catalysed by 5-methyltetrahydropteroyltriglutamate--homocysteine methyltransferase: metE (PDM28_01440).
- L-Selenomethionine => Selenomethionyl-tRNA(Met). ATP + L-Selenomethionine + tRNA(Met) <=> AMP + Diphosphate + Selenomethionyl-tRNA(Met) (R04773, EC 6.1.1.10). Catalysed by methionyl-tRNA synthetase: metG (PDM28_13715).
- Selenite => Hydrogen selenide. Hydrogen selenide + 3 NADP+ + 3 H2O <=> Selenite + 3 NADPH + 5 H+ (R03596, EC 1.8.1.9). Catalysed by thioredoxin reductase (NADPH): trxB (PDM28_08955), trxB (PDM28_09585).
- Methylselenic acid => Methaneselenol. 2 NADPH + 2 H+ + Methylselenic acid <=> 2 NADP+ + 2 H2O + Methaneselenol (R09372, EC 1.8.1.9). Catalysed by thioredoxin reductase (NADPH): trxB.

The pathway described above: Selenocompound metabolism - Stenotrophomonas aracearum
KEGG pathway sarc00450
Class: Metabolism > Metabolism of other amino acids
